Biosynthesis of type II polyketide products - Caballeronia cordobensis
KEGG pathway bue01057
Organism: Caballeronia cordobensis (Prokaryotes > Bacteria > Betaproteobacteria > Caballeronia)
Derived from the reference map by orthology, which does not show that the pathway is active here.
Class: Metabolism > Metabolism of terpenoids and polyketides

Reactions
* FMN => Reduced FMN. Reduced FMN + NAD+ <=> FMN + NADH + H+ (R05705, EC 1.5.1.-). Catalysed by flavin reductase ActVB: BRPE67_CCDS03520.
